# Herpes simplex virus 1 infection - Strix uralensis (Ural owl)
KEGG pathway sura05168
Organism: Strix uralensis (Ural owl) (Eukaryotes > Animals > Birds > Strigiformes)
Derived from the reference map by orthology, which does not show that the pathway is active here.
Only part of this genome's gene assignments is listed here.
Class: Human Diseases > Infectious disease: viral

Herpes simplex virus 1(HSV-1) is a common human pathogen, which initially infects orofacial mucosal surfaces. The virus replicates in epithelial cells at these sites, causing clinically overt disease characterized by vesicular lesions. HSV-1 then penetrates to the nervous system and establishes latency in sensory neurons. Throughout the lifetime of the host, HSV-1 may reactivate from its latent state and reinitiate a lytic infection cycle. HSV-1 has developed various mechanisms to escape its host innate immune responses and increased its capacity to replicate and to persist. ICP34.5, ICP0, ICP27, Us11 and Vhs (UL41) are the proteins involved in viral interference.

Interactions and regulation (reference wiring, genes placed by orthology):
* TRAF2/TRAF5 acts indirectly on CHUK/IKBKB (phosphorylation).
* CHUK/IKBKB phosphorylates NFKBIA.
* ITGB3 activates SRC.
* SRC activates SYK.
* SYK activates CARD9.
* 141936393 [TLR2]/141942743 [TLR2] activates MYD88.
* MYD88 activates the complex of IRAK4 + TRAF6.
* The complex of IRAK4 + TRAF6 activates CHUK and the complex of TAB1/TAB2 + MAP3K7.
* The complex of TAB1/TAB2 + MAP3K7 activates CHUK/IKBKB.
* NFKB1/RELA induces expression of BIRC2, NFKB1 and RELA.
* C3 binds C5.
* NFKB1/RELA induces expression of 141935666 [IL1B], IL6 and IL12B/141942973 [IL12B].
* TRAF3 activates TBK1.
* PPP1CB/PPP1CA/PPP1CC inhibits EIF2S1 by dephosphorylation.
* 2-5A activates RNASEL.
* IFNG activates IFNGR1.
* IFNGR1 binds JAK1/JAK2.
* JAK1/JAK2 activates STAT1 by phosphorylation.
* IFNAR2 binds JAK1/TYK2.
* JAK1/TYK2 activates STAT1 by phosphorylation.
* SOCS3 inhibits JAK1/TYK2.
* SRPK1 activates SRSF1 group (SRSF1, SRSF2, SRSF3, SRSF5, SRSF6, SRSF4, SRSF7, 141943211 [SRSF4_5_6], 141941453 [SRSF7]) by phosphorylation.
* SRSF1 group has lost its interaction with 141939058 [NXF].
* PIK3CB group (PIK3CB, PIK3CA, PIK3CD, PIK3R2, PIK3R1, PIK3R3) activates Phosphatidylinositol-3,4,5-trisphosphate.
* Phosphatidylinositol-3,4,5-trisphosphate activates AKT2/AKT3/AKT1.
* AKT2/AKT3/AKT1 inhibits the complex of TSC1 + TSC2.
* The complex of TSC1 + TSC2 inhibits RHEB.
* RHEB activates MTOR.
* MTOR inhibits EIF4EBP1.
* TNFRSF1A indirectly activates TRADD.
* TRADD activates FADD.
* BID activates BAK1.
* BAK1 activates CYCS/141944955 [CYC].
* CYCS/141944955 [CYC] activates CASP9.
* CASP9 activates CASP3.
* BCL2 inhibits BAK1.
* APAF1 activates CASP9.

Genes:
* PIK3CB (141947072): phosphatidylinositol-4,5-bisphosphate 3-kinase catalytic subunit alpha/beta/delta [K00922; EC 2.7.1.153]
* PIK3CA (141947428): phosphatidylinositol-4,5-bisphosphate 3-kinase catalytic subunit alpha/beta/delta [K00922; EC 2.7.1.153]
* PIK3CD (141954059): phosphatidylinositol-4,5-bisphosphate 3-kinase catalytic subunit alpha/beta/delta [K00922; EC 2.7.1.153]
* RNASEL (141946705): ribonuclease L [K01165]
* APAF1 (141944349): apoptotic protease-activating factor [K02084]
* BCL2 (141945387): apoptosis regulator Bcl-2 [K02161]
* CASP3 (141942653): caspase 3 [K02187; EC 3.4.22.56]
* FADD (141950256): FAS-associated death domain protein [K02373]
* NFKB1 (141942819): nuclear factor NF-kappa-B p105 subunit [K02580]
* PIK3R2 (141935220): phosphoinositide-3-kinase regulatory subunit alpha/beta/delta [K02649]
* PIK3R1 (141938363): phosphoinositide-3-kinase regulatory subunit alpha/beta/delta [K02649]
* PIK3R3 (141946419): phosphoinositide-3-kinase regulatory subunit alpha/beta/delta [K02649]
* TNFRSF1A (141936525): tumor necrosis factor receptor superfamily member 1A [K03158]
* TRADD (141948643): tumor necrosis factor receptor type 1-associated DEATH domain protein [K03171]
* TRAF2 (141952885): TNF receptor-associated factor 2 [K03173; EC 2.3.2.27]
* TRAF3 (141943472): TNF receptor-associated factor 3 [K03174]
* TRAF6 (141935902): TNF receptor-associated factor 6 [K03175; EC 2.3.2.27]
* EIF2S1 (141943225): translation initiation factor 2 subunit 1 [K03237]
* EIF2B5 (141947476): translation initiation factor eIF-2B subunit epsilon [K03240]
* EIF2B3 (141946442): translation initiation factor eIF-2B subunit gamma [K03241]
* EIF2B2 (141943331): translation initiation factor eIF-2B subunit beta [K03754]
* C3 (141937247): complement component 3 [K03990]
* C5 (141953019): complement component 5 [K03994]
* FASLG (141946674): tumor necrosis factor ligand superfamily member 6 [K04389]
* CASP9 (141953938): caspase 9 [K04399; EC 3.4.22.62]
* TAB1 (141944486): TAK1-binding protein 1 [K04403]
* TAB2 (141940973): TAK1-binding protein 2 [K04404]
* MAP3K7 (141940717): mitogen-activated protein kinase kinase kinase 7 [K04427; EC 2.7.11.25]
* JAK2 (141938123): Janus kinase 2 [K04447; EC 2.7.10.2]
* AKT2 (141935972): RAC serine/threonine-protein kinase [K04456; EC 2.7.11.1]
* AKT3 (141941098): RAC serine/threonine-protein kinase [K04456; EC 2.7.11.1]
* AKT1 (141943503): RAC serine/threonine-protein kinase [K04456; EC 2.7.11.1]
* CHUK (141945692): inhibitor of nuclear factor kappa-B kinase subunit alpha [K04467; EC 2.7.11.10]
* 141935666: interleukin 1 beta [K04519]
* BCL2L1 (141951865): Bcl-2-like 1 (apoptosis regulator Bcl-X) [K04570]
* IFNG (141943713): interferon gamma [K04687]
* SOCS3 (141952363): suppressor of cytokine signaling 3 [K04696]
* BID (141944688): BH3 interacting domain death agonist [K04726]
* MYD88 (141943776): myeloid differentiation primary response protein MyD88 [K04729]
* IRAK4 (141944203): interleukin-1 receptor-associated kinase 4 [K04733; EC 2.7.11.1]
* NFKBIA (141943291): NF-kappa-B inhibitor alpha [K04734]
* RELA (141939008): transcription factor p65 [K04735]
* IFNAR2 (141939117): interferon receptor 2 [K05131]
* IFNGR1 (141940891): interferon gamma receptor 1 [K05132]
* TLR3 (141942636): toll-like receptor 3 [K05401]
* IL6 (141940980): interleukin 6 [K05405]
* TBK1 (141944236): TANK-binding kinase 1 [K05410; EC 2.7.11.10]
* 141942973: interleukin 12B [K05425]
* IL12B (141949814): interleukin 12B [K05425]
* 141937227: tumor necrosis factor ligand superfamily member 14 [K05477]
* SRC (141951900): tyrosine-protein kinase Src [K05704; EC 2.7.10.2]
* SYK (141938035): spleen tyrosine kinase [K05855; EC 2.7.10.2]
* NECTIN1 (141954896): poliovirus receptor-related protein 1 [K06081]
* PPP1CB (141941204): serine/threonine-protein phosphatase PP1 catalytic subunit [K06269; EC 3.1.3.16]
* PPP1CA (141950173): serine/threonine-protein phosphatase PP1 catalytic subunit [K06269; EC 3.1.3.16]
* PPP1CC (141951199): serine/threonine-protein phosphatase PP1 catalytic subunit [K06269; EC 3.1.3.16]
* ITGB3 (141953683): integrin beta 3 [K06493]
* CD74 (141949862): CD74 antigen [K06505]
* MTOR (141953755): serine/threonine-protein kinase mTOR [K07203; EC 2.7.11.1]
* EIF4EBP1 (141935696): eukaryotic translation initiation factor 4E binding protein 1 [K07205]
* TSC1 (141953067): tuberous sclerosis 1 [K07206]
* TSC2 (141950570): tuberous sclerosis 2 [K07207]
* RHEB (141943583): Ras homolog enriched in brain [K07208]
* IKBKB (141935800): inhibitor of nuclear factor kappa-B kinase subunit beta [K07209; EC 2.7.11.10]
* PTPN11 (141951434): tyrosine-protein phosphatase non-receptor type 11 [K07293; EC 3.1.3.48]
* 141953903: tyrosine-protein phosphatase non-receptor type 11 [K07293; EC 3.1.3.48]
* PDIA3 (141948132): protein disulfide-isomerase A3 [K08056; EC 5.3.4.1]
* CALR3 (141935372): calreticulin [K08057]
* CALR (141938610): calreticulin [K08057]
* CYCS (141940856): cytochrome c [K08738]
* 141944955: cytochrome c [K08738]
* POU2F1 (141938409): POU domain transcription factor, class 2 [K09364]
* POU2F3 (141954935): POU domain transcription factor, class 2 [K09364]
* TRAF5 (141941256): TNF receptor-associated factor 5 [K09849]
* 141936393: toll-like receptor 2 [K10159]
* 141942743: toll-like receptor 2 type-1 [K10159]
* JAK1 (141946299): Janus kinase 1 [K11217; EC 2.7.10.2]
* TYK2 (141937153): non-receptor tyrosine-protein kinase TYK2 [K11219; EC 2.7.10.2]
* STAT1 (141945128): signal transducer and activator of transcription 1 [K11220]
* RIGI (141937474): ATP-dependent RNA helicase DDX58 [K12646; EC 5.6.2.6]
* IFIH1 (141945326): interferon-induced helicase C domain-containing protein 1 [K12647; EC 5.6.2.6]
* CARD9 (141953190): caspase recruitment domain-containing protein 9 [K12794]
* ALYREF (141952359): THO complex subunit 4 [K12881]
* SRSF1 (141952492): serine/arginine-rich splicing factor 1 [K12890]
* SRSF2 (141952005): serine/arginine-rich splicing factor 2/8 [K12891]
* SRSF3 (141954266): serine/arginine-rich splicing factor 3 [K12892]
* SRSF5 (141943197): serine/arginine-rich splicing factor 4/5/6 [K12893]
* 141943211: serine/arginine-rich splicing factor 4/5/6 [K12893]
* SRSF6 (141951535): serine/arginine-rich splicing factor 4/5/6 [K12893]
* SRSF4 (141954609): serine/arginine-rich splicing factor 4/5/6 [K12893]
* 141941453: serine/arginine-rich splicing factor 7 [K12896]
* SRSF7 (141941455): serine/arginine-rich splicing factor 7 [K12896]
* BAK1 (141954156): Bcl-2 homologous antagonist/killer [K14021]
* 141939058: nuclear RNA export factor [K14284]
* SRPK1 (141954203): serine/threonine-protein kinase SRPK1 [K15409; EC 2.7.11.1]
* BIRC2 (141939777): baculoviral IAP repeat-containing protein 2/3 [K16060]
* HCFC2 (141944753): host cell factor 2 [K27390]
